Organism: Jiella pacifica. Proteins placed by automatic annotation (unreviewed entries).

Sub-pathway: IMP from 5-formamido-1-(5-phospho-D-ribosyl)imidazole-4-carboxamide
Step 1 of 1: IMP cyclohydrolase (EC 3.5.4.10); phosphoribosylaminoimidazolecarboxamide formyltransferase (EC 2.1.2.3). Genes: purH (GTK09_17655, A0A6N9T977)
  IMP + H2O = 5-formamido-1-(5-phospho-D-ribosyl)imidazole-4-carboxamide [RHEA:18445]
  (6R)-10-formyltetrahydrofolate + 5-amino-1-(5-phospho-beta-D-ribosyl)imidazole-4-carboxamide = 5-formamido-1-(5-phospho-D-ribosyl)imidazole-4-carboxamide + (6S)-5,6,7,8-tetrahydrofolate [RHEA:22192]

Sub-pathway: N(1)-(5-phospho-D-ribosyl)glycinamide from 5-phospho-alpha-D-ribose 1-diphosphate
Step 1 of 2: amidophosphoribosyltransferase (EC 2.4.2.14). Genes: purF (GTK09_10810, A0A6N9T199)
  5-phospho-beta-D-ribosylamine + L-glutamate + diphosphate = 5-phospho-alpha-D-ribose 1-diphosphate + L-glutamine + H2O [RHEA:14905]
Step 2 of 2: phosphoribosylamine--glycine ligase (EC 6.3.4.13). Genes: purD (GTK09_08245, A0A6N9SZA0)
  5-phospho-beta-D-ribosylamine + glycine + ATP = N(1)-(5-phospho-beta-D-ribosyl)glycinamide + ADP + phosphate + H(+) [RHEA:17453]

Sub-pathway: N(2)-formyl-N(1)-(5-phospho-D-ribosyl)glycinamide from N(1)-(5-phospho-D-ribosyl)glycinamide (10-formyl THF route)
Step 1 of 1: phosphoribosylglycinamide formyltransferase 1 (EC 2.1.2.2). Genes: purN (GTK09_05625, A0A6N9SXW3)
  N(1)-(5-phospho-beta-D-ribosyl)glycinamide + (6R)-10-formyltetrahydrofolate = N(2)-formyl-N(1)-(5-phospho-beta-D-ribosyl)glycinamide + (6S)-5,6,7,8-tetrahydrofolate + H(+) [RHEA:15053]

Sub-pathway: 5-amino-1-(5-phospho-D-ribosyl)imidazole from N(2)-formyl-N(1)-(5-phospho-D-ribosyl)glycinamide
Step 1 of 2: phosphoribosylformylglycinamidine synthase (EC 6.3.5.3). Genes: purS (GTK09_02525, A0A6N9SY88), purL (GTK09_02490, A0A6N9SZC8)
  N(2)-formyl-N(1)-(5-phospho-beta-D-ribosyl)glycinamide + L-glutamine + ATP + H2O = 2-formamido-N(1)-(5-O-phospho-beta-D-ribosyl)acetamidine + L-glutamate + ADP + phosphate + H(+) [RHEA:17129]
Step 1 of 2: phosphoribosylformylglycinamidine synthase (EC 6.3.5.3); glutaminase (EC 3.5.1.2). Genes: purQ (GTK09_02515, A0A6N9SW43)
  N(2)-formyl-N(1)-(5-phospho-beta-D-ribosyl)glycinamide + L-glutamine + ATP + H2O = 2-formamido-N(1)-(5-O-phospho-beta-D-ribosyl)acetamidine + L-glutamate + ADP + phosphate + H(+) [RHEA:17129]
  L-glutamine + H2O = L-glutamate + NH4(+) [RHEA:15889]
Step 2 of 2: phosphoribosylformylglycinamidine cyclo-ligase (EC 6.3.3.1). Genes: purM (GTK09_05630, A0A6N9T133)
  2-formamido-N(1)-(5-O-phospho-beta-D-ribosyl)acetamidine + ATP = 5-amino-1-(5-phospho-beta-D-ribosyl)imidazole + ADP + phosphate + H(+) [RHEA:23032]

Sub-pathway: 5-amino-1-(5-phospho-D-ribosyl)imidazole-4-carboxylate from 5-amino-1-(5-phospho-D-ribosyl)imidazole (N5-CAIR route)
Step 1 of 2: 5-(carboxyamino)imidazole ribonucleotide synthase (EC 6.3.4.18). Genes: purK (GTK09_13210, A0A6N9T5P8)
  5-amino-1-(5-phospho-beta-D-ribosyl)imidazole + hydrogencarbonate + ATP = 5-carboxyamino-1-(5-phospho-D-ribosyl)imidazole + ADP + phosphate + 2 H(+) [RHEA:19317]
Step 2 of 2: 5-(carboxyamino)imidazole ribonucleotide mutase (EC 5.4.99.18). Genes: purE (GTK09_13205, A0A6N9T5A1)
  5-carboxyamino-1-(5-phospho-D-ribosyl)imidazole + H(+) = 5-amino-1-(5-phospho-D-ribosyl)imidazole-4-carboxylate [RHEA:13193]

Sub-pathway: 5-amino-1-(5-phospho-D-ribosyl)imidazole-4-carboxamide from 5-amino-1-(5-phospho-D-ribosyl)imidazole-4-carboxylate
Step 1 of 2: phosphoribosylaminoimidazolesuccinocarboxamide synthase (EC 6.3.2.6). Genes: purC (GTK09_02530, A0A6N9SW66)
  5-amino-1-(5-phospho-D-ribosyl)imidazole-4-carboxylate + L-aspartate + ATP = (2S)-2-[5-amino-1-(5-phospho-beta-D-ribosyl)imidazole-4-carboxamido]succinate + ADP + phosphate + 2 H(+) [RHEA:22628]
Step 2 of 2: adenylosuccinate lyase (EC 4.3.2.2). Genes: GTK09_12310 (A0A6N9T8I7)
  N(6)-(1,2-dicarboxyethyl)-AMP = fumarate + AMP [RHEA:16853]
  (2S)-2-[5-amino-1-(5-phospho-beta-D-ribosyl)imidazole-4-carboxamido]succinate = 5-amino-1-(5-phospho-beta-D-ribosyl)imidazole-4-carboxamide + fumarate [RHEA:23920]

Sub-pathway: formate from 10-formyl-5,6,7,8-tetrahydrofolate
Step 1 of 1: formyltetrahydrofolate deformylase (EC 3.5.1.10). Genes: purU (GTK09_00585, A0A6N9SVT0)
  (6R)-10-formyltetrahydrofolate + H2O = (6S)-5,6,7,8-tetrahydrofolate + formate + H(+) [RHEA:19833]

Pathway: IMP biosynthesis via de novo pathway (purine metabolism) in Jiella pacifica.
